MapMan bin: Protein modification > phosphorylation > protein tyrosine phosphatase (PTP) superfamily > classical PTP phosphatase
Species: Medicago truncatula
Database: MapMan bin assignment (PLAZA 5.0)
Identifier: 18.4.24.1
Parent bin: Protein modification > phosphorylation > protein tyrosine phosphatase (PTP) superfamily

Genes assigned to this bin (1):
- Medtr1g096990
